L-lysine degradation via saccharopine pathway in Chitinimonas taiwanensis DSM 18899

Class: Amino-acid degradation. Proteins placed by automatic annotation (unreviewed entries).

Sub-pathway: glutaryl-CoA from L-lysine
Step 6 of 6: dihydrolipoyllysine-residue succinyltransferase (EC 2.3.1.61). Genes: SAMN02745887_01535 (A0A1K2HEV6)
  N(6)-[(R)-dihydrolipoyl]-L-lysyl-[protein] + succinyl-CoA = N(6)-[(R)-S(8)-succinyldihydrolipoyl]-L-lysyl-[protein] + CoA [RHEA:15213]
